KBase model GCF_000230735.2: genome-scale metabolic model of Natrinema pellirubrum DSM 15624

The model has 887 reactions, 878 metabolites and 636 genes. Metabolites by compartment: cytosol 815, extracellular space 63.
The model file names no subsystems; reactions are grouped by the subsystem or pathway that their identifiers have in BiGG, VMH, KEGG or MetaCyc, so a group may be only a fragment of its pathway.

Subsystems (reactions, genes):
- Reactions with no subsystem: 154, 105
- Exchange and demand reactions: 65, 0
- Transport: 44, 54
- Porphyrin and chlorophyll metabolism: 35, 24
- Pyrimidine metabolism: 30, 28
- Purine metabolism: 29, 25
- Glycerophospholipid metabolism: 29, 7
- Glycolysis / Gluconeogenesis: 19, 31
- Fatty acid elongation: 19, 21
- Arginine and proline metabolism: 19, 25
- Phenylalanine, tyrosine and tryptophan biosynthesis: 19, 16
- Glycine, serine and threonine metabolism: 19, 28
- Lipopolysaccharide biosynthesis: 18, 0
- Valine, leucine and isoleucine degradation: 17, 27
- Transport, Inner Membrane: 16, 18
- Ubiquinone and other terpenoid-quinone biosynthesis: 14, 10
- Pentose phosphate pathway: 14, 11
- Alanine, aspartate and glutamate metabolism: 13, 17
- Fatty acid biosynthesis: 12, 27
- Folate biosynthesis: 11, 6
- Cysteine and methionine metabolism: 11, 14
- Pantothenate and CoA biosynthesis: 11, 9
- Histidine metabolism: 11, 15
- Terpenoid backbone biosynthesis: 10, 8
- Lipopolysaccharide Biosynthesis / Recycling: 10, 0
- Riboflavin metabolism: 9, 4
- Nicotinate and nicotinamide metabolism: 9, 9
- Pyruvate metabolism: 8, 15
- Inorganic Ion Transport and Metabolism: 8, 26
- Oxidative Phosphorylation: 8, 15
- Citrate cycle (TCA cycle): 8, 9
- Valine, leucine and isoleucine biosynthesis: 8, 7
- Amino sugar and nucleotide sugar metabolism: 8, 13
- Lysine biosynthesis: 7, 3
- Glyoxylate and dicarboxylate metabolism: 7, 11
- Thiamine metabolism: 6, 4
- Methane metabolism: 6, 4
- beta-Alanine metabolism: 5, 13
- Propanoate metabolism: 5, 7
- Nitrogen metabolism: 5, 7
- Fatty Acid Degradation: 5, 27
- Streptomycin biosynthesis: 5, 5
- One carbon pool by folate: 5, 3
- Peptidoglycan biosynthesis: 5, 1
- Cofactor and Prosthetic Group Biosynthesis: 4, 4
- Glycerolipid metabolism: 4, 14
- Starch and sucrose metabolism: 4, 2
- Carotenoid biosynthesis: 3, 1
- Phenylalanine metabolism: 3, 7
- Synthesis and degradation of ketone bodies: 3, 4
- L-lysine biosynthesis V: 3, 3
- Citric Acid Cycle: 3, 5
- Biotin metabolism: 3, 3
- D-Glutamine and D-glutamate metabolism: 3, 0
- Cysteine Metabolism: 2, 3
- glycerol-3-phosphate to cytochrome bo oxidase electron transfer: 2, 2
- Tyrosine metabolism: 2, 2
- Fructose and mannose metabolism: 2, 2
- Transport, Vacuolar: 2, 2
- superpathway of chorismate metabolism: 2, 1
- Lysine degradation: 2, 9
- Butanoate metabolism: 2, 14
- Tryptophan metabolism: 2, 2
- Glutathione metabolism: 2, 2
- adenosylcobalamin biosynthesis II (aerobic): 2, 1
- aerobic respiration I (cytochrome c): 2, 6
- Vitamin B6 metabolism: 2, 5
- Transport, extracellular: 2, 2
- long-chain fatty acid activation: 2, 13
- Valine, leucine, and isoleucine metabolism: 2, 5
- Caffeine metabolism: 2, 0
- Lipid A-core biosynthesis (E. coli K-12): 2, 0
- Fatty acid synthesis: 2, 0
- Biosynthesis of siderophore group nonribosomal peptides: 1, 1
- Benzoate degradation: 1, 3
- (aminomethyl)phosphonate degradation: 1, 1
- Methionine Metabolism: 1, 1
- Purine and Pyrimidine Biosynthesis: 1, 1
- Naphthalene degradation: 1, 1
- Peptidoglycan Metabolism: 1, 1
- Aminobenzoate degradation: 1, 1
- Lipoic acid metabolism: 1, 2
- superoxide radicals degradation: 1, 1
- choline-O-sulfate degradation: 1, 3
- TCA cycle VII (acetate-producers): 1, 1
- Alternate Carbon Metabolism: 1, 1
- Galactose metabolism: 1, 8
- Oxidoreduction of electron transfer metabolites: 1, 14
- rubber biosynthesis: 1, 1
- Lipids: 1, 6
- heterolactic fermentation: 1, 1
- acetoin degradation: 1, 2
- pyruvate fermentation to hexanol (engineered): 1, 6
- Central Metabolism: 1, 4
- Carbon fixation pathways in prokaryotes: 1, 4
- Channel-type facilitator: 1, 15
- Styrene degradation: 1, 1
- trehalose biosynthesis I: 1, 1
- Nucleotide Metabolism: 1, 1
- superpathway of histidine, purine, and pyrimidine biosynthesis: 1, 1
- Fatty acid activation: 1, 13
- Toluene degradation: 1, 0
- superpathway of (Kdo)2-lipid A biosynthesis: 1, 0
- Carbon fixation in photosynthetic organisms: 1, 0
- Alanine and Aspartate Metabolism: 1, 0
- superpathway of purine nucleotides de novo biosynthesis II: 1, 0
- L-lysine biosynthesis I: 1, 0
- Teichoic acid biosynthesis: 1, 0
- Threonine and Lysine Metabolism: 1, 0
- heptadecane biosynthesis: 1, 0
- Fatty Acid Metabolism: 1, 0
- D-Alanine metabolism: 1, 0
- pentose phosphate pathway (oxidative branch) I: 1, 0

Biomass reaction GramNegativeBiomass auto biomass: 35.5403 H2O + 40.1102 ATP + 0.00309647 NAD + 0.00309647 NADP + 0.00309647 CoA + 0.00309647 FAD + 0.00309647 Pyridoxal phosphate + 0.00309647 S-Adenosyl-L-methionine + 0.219088 L-Glutamate + 0.00309647 Heme + 0.00309647 Mn2+ + 0.50987 Glycine + 0.00309647 Zn2+ + 0.427934 L-Alanine + 0.135407 GTP + 0.285438 L-Lysine + 0.200831 L-Aspartate + 0.00309647 GSH + 0.00309647 Sulfate + 0.246697 L-Arginine + 0.0841036 CTP + 0.219088 L-Glutamine + 0.179456 L-Serine + 0.00309647 TPP + 0.00309647 Cu2+ + 0.127801 L-Methionine + 0.0908319 UTP + 0.00309647 Ca2+ + 0.0472019 L-Tryptophan + 0.154519 L-Phenylalanine + 0.120677 L-Tyrosine + 0.0761465 L-Cysteine + 0.00309647 Tetrahydrofolate + 0.00309647 Cl- + 0.375389 L-Leucine + 0.0115332 dATP + 0.00309647 Putrescine + 0.0792636 L-Histidine + 0.184355 L-Proline + 0.200831 L-Asparagine + 0.00309647 Co2+ + 0.352233 L-Valine + 0.211073 L-Threonine + 0.00309647 Calomide + 0.00309647 10-Formyltetrahydrofolate + 0.00309647 K+ + 0.00309647 Riboflavin + 0.0205035 dGTP + 0.00309647 Mg + 0.00309647 Spermidine + 0.241799 L-Isoleucine + 0.00309647 5-Methyltetrahydrofolate + 0.0205035 dCTP + 0.0115332 TTP + 0.00309647 Siroheme + 0.0250106 Bactoprenyl diphosphate + 0.00309647 Fe2+ + 0.00309647 fe3 + 0.00309647 ACP + 0.00309647 2-Demethylmenaquinone 8 + 0.0250106 core oligosaccharide lipid A + 0.00309647 Menaquinone 8 + 0.010648 phosphatidylethanolamine dioctadecanoyl + 0.010648 Phosphatidylglycerol dioctadecanoyl + 0.00309647 Ubiquinone-8 + 0.0250106 Peptidoglycan polymer (n subunits) + 0.010648 Diisoheptadecanoylphosphatidylethanolamine + 0.010648 Dianteisoheptadecanoylphosphatidylethanolamine + 0.010648 Diisoheptadecanoylphosphatidylglycerol + 0.010648 Dianteisoheptadecanoylphosphatidylglycerol + 0.010648 Stearoylcardiolipin (B. subtilis) + 0.010648 Isoheptadecanoylcardiolipin (B. subtilis) + 0.010648 Anteisoheptadecanoylcardiolipin (B. subtilis) + Protein biosynthesis + DNA replication + RNA transcription => 40 ADP + 39.9969 Phosphate + 0.484591 PPi + 40 H+ + 0.00309647 Dimethylbenzimidazole + 0.00309647 Cobinamide + Biomass + 0.00309647 apo-ACP + 0.0250106 Peptidoglycan polymer (n-1 subunits)